MapMan bin: RNA processing > organelle machinery > ribonuclease activities
Species: Capsicum annuum
Database: MapMan bin assignment (PLAZA 5.0)
Identifier: 16.11.1
Parent bin: RNA processing > organelle machinery
Child terms with annotated genes: RNA processing > organelle machinery > ribonuclease activities > polynucleotide phosphorylase (PNP) (2); RNA processing > organelle machinery > ribonuclease activities > exoribonuclease (RNase R) (1); RNA processing > organelle machinery > ribonuclease activities > endoribonuclease (RNase E) (1); RNA processing > organelle machinery > ribonuclease activities > exo-/endoribonuclease (RNase J) (1); RNA processing > organelle machinery > ribonuclease activities > endoribonuclease (CSP41) (2); RNA processing > organelle machinery > ribonuclease activities > exoribonuclease (ERIL) (1); RNA processing > organelle machinery > ribonuclease activities > endoribonuclease (MNU) (1); RNA processing > organelle machinery > ribonuclease activities > endoribonuclease (RNC3/4) (1); RNA processing > organelle machinery > ribonuclease activities > endoribonuclease (YbeY) (1)

RNA processing > organelle machinery > ribonuclease activities > polynucleotide phosphorylase (PNP) (2):
CAN.G206.5 CAN.G9.1

RNA processing > organelle machinery > ribonuclease activities > exoribonuclease (RNase R) (1):
- CAN.G499.3

RNA processing > organelle machinery > ribonuclease activities > endoribonuclease (RNase E) (1):
- CAN.G890.8

RNA processing > organelle machinery > ribonuclease activities > exo-/endoribonuclease (RNase J) (1):
CAN.G352.26

RNA processing > organelle machinery > ribonuclease activities > endoribonuclease (CSP41) (2):
- CAN.G232.6
- CAN.G65.169

RNA processing > organelle machinery > ribonuclease activities > exoribonuclease (ERIL) (1):
- CAN.G162.28

RNA processing > organelle machinery > ribonuclease activities > endoribonuclease (MNU) (1):
- CAN.G516.2

RNA processing > organelle machinery > ribonuclease activities > endoribonuclease (RNC3/4) (1):
- CAN.G1389.13

RNA processing > organelle machinery > ribonuclease activities > endoribonuclease (YbeY) (1):
CAN.G1444.6
